# Virion - Flavivirus and Alphavirus - Carassius auratus (goldfish)
KEGG pathway caua03264
Organism: Carassius auratus (goldfish) (Eukaryotes > Animals > Fishes > Cypriniformes)
Derived from the reference map by orthology, which does not show that the pathway is active here.
Class: Genetic Information Processing > Information processing in viruses

Genes
  113060673: tyrosine-protein kinase receptor TYRO3-like isoform X1 [K05116; EC 2.7.10.1]
  tyro3 (113117663): tyrosine-protein kinase receptor TYRO3 [K05116; EC 2.7.10.1]
  113061978: CD209 antigen-like protein E [K06563]
  113095373: CD209 antigen-like protein C [K06563]
  113043838: prohibitin-like [K17080]
  phb1 (113046891): prohibitin [K17080]
